Propanoate degradation in Alcanivorax profundi

Class: Organic acid metabolism. Proteins placed by automatic annotation (unreviewed entries).

Member: aconitate hydratase (EC 4.2.1.3); 2-methylcitrate dehydratase (EC 4.2.1.79). Genes: D4A39_08695 (A0A418XZT0)
  citrate = D-threo-isocitrate [RHEA:10336]
  (2S,3S)-2-methylcitrate = 2-methyl-cis-aconitate + H2O [RHEA:17725]
Member: aconitate hydratase (EC 4.2.1.3); 2-methylisocitrate dehydratase (EC 4.2.1.99). Genes: acnB (D4A39_04830, A0A418Y3M2)
  citrate = D-threo-isocitrate [RHEA:10336]
  (2S,3R)-3-hydroxybutane-1,2,3-tricarboxylate = 2-methyl-cis-aconitate + H2O [RHEA:17941]
Member: methylisocitrate lyase (EC 4.1.3.30). Genes: prpB (D4A39_04445, A0A418Y3F7)
  (2S,3R)-3-hydroxybutane-1,2,3-tricarboxylate = pyruvate + succinate [RHEA:16809]
